Protein modification > glycosylation > N-linked glycosylation > dolichol-phosphate-linked oligosaccharide precursor assembly > alpha-1,3/1,6-mannosyltransferase (ALG2)
Schrenkiella parvula, MapMan bin assignment (PLAZA 5.0)

Identifier: 18.1.1.4.4
Parent bin: Protein modification > glycosylation > N-linked glycosylation > dolichol-phosphate-linked oligosaccharide precursor assembly

Genes assigned to this bin (1):
- Sp5g33830
